Glycolysis in Gemella bergeri ATCC 700627

Class: Carbohydrate degradation. Proteins placed by automatic annotation (unreviewed entries).

Sub-pathway: D-glyceraldehyde 3-phosphate and glycerone phosphate from D-glucose
Step 2 of 4: glucose-6-phosphate isomerase (EC 5.3.1.9). Genes: pgi (HMPREF1983_01481, U2RRJ1)
  alpha-D-glucose 6-phosphate = beta-D-fructose 6-phosphate [RHEA:11816]
Step 3 of 4: 6-phosphofructokinase (EC 2.7.1.11). Genes: pfkA (HMPREF1983_01561, U2QIK0)
  beta-D-fructose 6-phosphate + ATP = beta-D-fructose 1,6-bisphosphate + ADP + H(+) [RHEA:16109]

Sub-pathway: D-glyceraldehyde 3-phosphate from glycerone phosphate
Step 1 of 1: triose-phosphate isomerase (EC 5.3.1.1). Genes: tpiA (HMPREF1983_00104, U2SCY3)
  D-glyceraldehyde 3-phosphate = dihydroxyacetone phosphate [RHEA:18585]

Sub-pathway: pyruvate from D-glyceraldehyde 3-phosphate
Step 2 of 5: phosphoglycerate kinase (EC 2.7.2.3). Genes: pgk (HMPREF1983_00103, U2QVL3)
  (2R)-3-phosphoglycerate + ATP = (2R)-3-phospho-glyceroyl phosphate + ADP [RHEA:14801]
Step 3 of 5: phosphoglycerate mutase (2,3-diphosphoglycerate-dependent) (EC 5.4.2.11); phosphoglycerate mutase (2,3-diphosphoglycerate-independent) (EC 5.4.2.12). Genes: gpmA (HMPREF1983_00641, U2RZQ4)
  (2R)-2-phosphoglycerate = (2R)-3-phosphoglycerate [RHEA:15901]
Step 4 of 5: phosphopyruvate hydratase (EC 4.2.1.11). Genes: eno (HMPREF1983_00105, U2S4G0)
  (2R)-2-phosphoglycerate = phosphoenolpyruvate + H2O [RHEA:10164]
Step 5 of 5: pyruvate kinase (EC 2.7.1.40). Genes: HMPREF1983_01562 (U2PZV2), HMPREF1983_01016 (U2QME5)
  pyruvate + ATP = phosphoenolpyruvate + ADP + H(+) [RHEA:18157]
